Organism: Casuarius casuarius. Proteins placed by automatic annotation (unreviewed entries).

Member: phosphatidate phosphatase (EC 3.1.3.4); diacylglycerol diphosphate phosphatase (EC 3.6.1.75); 2-lysophosphatidate phosphatase (EC 3.1.3.106). Genes: Plpp1 (CASCAS_R04666, A0A7K8MUX1)
  a 1,2-diacyl-sn-glycero-3-phosphate + H2O = a 1,2-diacyl-sn-glycerol + phosphate [RHEA:27429]
  sphing-4-enine 1-phosphate + H2O = sphing-4-enine + phosphate [RHEA:27518]
  N-(octanoyl)-sphing-4-enine-1-phosphate + H2O = N-octanoylsphing-4-enine + phosphate [RHEA:62040]
  an N-acylsphing-4-enine 1-phosphate + H2O = an N-acylsphing-4-enine + phosphate [RHEA:33743]
  N-(9Z-octadecenoyl)-ethanolamine phosphate + H2O = N-(9Z-octadecenoyl) ethanolamine + phosphate [RHEA:62160]
  (9Z)-octadecenoyl-sn-glycero-3-phosphate + H2O = (9Z-octadecenoyl)-glycerol + phosphate [RHEA:50884]
  a monoacyl-sn-glycero-3-phosphate + H2O = a monoacylglycerol + phosphate [RHEA:46736]
  1,2-di-(9Z-octadecenoyl)-sn-glycero-3-phosphate + H2O = 1,2-di-(9Z-octadecenoyl)-sn-glycerol + phosphate [RHEA:43244]
  1,2-dihexadecanoyl-sn-glycero-3-phosphate + H2O = 1,2-dihexadecanoyl-sn-glycerol + phosphate [RHEA:43236]
  1-(9Z-octadecenoyl)-sn-glycero-3-phosphate + H2O = 1-(9Z-octadecenoyl)-sn-glycerol + phosphate [RHEA:39835]
  a 1,2-diacyl-sn-glycerol 3-diphosphate + H2O = a 1,2-diacyl-sn-glycero-3-phosphate + phosphate + H(+) [RHEA:27449]
  a 1-acyl-sn-glycero-3-phosphate + H2O = a 1-acyl-sn-glycerol + phosphate [RHEA:33155]
  1-hexadecanoyl-2-(9Z-octadecenoyl)-sn-glycero-3-phosphate + H2O = 1-hexadecanoyl-2-(9Z-octadecenoyl)-sn-glycerol + phosphate [RHEA:41255]
Other members. Genes: Lpcat1 (CASCAS_R12653, A0A7K8NCG6), Plpp4 (CASCAS_R01299, A0A7K8NME4), Plpp5 (CASCAS_R02623, A0A7K8NRR5)

Pathway: phospholipid metabolism (lipid metabolism) in Casuarius casuarius.
